Organism: Saccharomonospora amisosensis. Proteins placed by automatic annotation (unreviewed entries).

Sub-pathway: 4-amino-2-methyl-5-diphosphomethylpyrimidine from 5-amino-1-(5-phospho-D-ribosyl)imidazole
Step 2 of 3: hydroxymethylpyrimidine kinase (EC 2.7.1.49); phosphooxymethylpyrimidine kinase (EC 2.7.4.7). Genes: FHU38_000602 (A0A7X5UMB3), FHU38_000600 (A0A7X5ZP98)
  4-amino-5-hydroxymethyl-2-methylpyrimidine + ATP = 4-amino-2-methyl-5-(phosphooxymethyl)pyrimidine + ADP + H(+) [RHEA:23096]
  4-amino-2-methyl-5-(phosphooxymethyl)pyrimidine + ATP = 4-amino-2-methyl-5-(diphosphooxymethyl)pyrimidine + ADP [RHEA:19893]

Sub-pathway: thiamine phosphate from 4-amino-2-methyl-5-diphosphomethylpyrimidine and 4-methyl-5-(2-phosphoethyl)-thiazole
Step 1 of 1: thiamine phosphate synthase (EC 2.5.1.3). Genes: thiE (FHU38_000595, A0A7X5ULK3)
  2-[(2R,5Z)-2-carboxy-4-methylthiazol-5(2H)-ylidene]ethyl phosphate + 4-amino-2-methyl-5-(diphosphooxymethyl)pyrimidine + 2 H(+) = thiamine phosphate + CO2 + diphosphate [RHEA:47844]
  2-(2-carboxy-4-methylthiazol-5-yl)ethyl phosphate + 4-amino-2-methyl-5-(diphosphooxymethyl)pyrimidine + 2 H(+) = thiamine phosphate + CO2 + diphosphate [RHEA:47848]
  4-methyl-5-(2-phosphooxyethyl)-thiazole + 4-amino-2-methyl-5-(diphosphooxymethyl)pyrimidine + H(+) = thiamine phosphate + diphosphate [RHEA:22328]

Sub-pathway: thiamine diphosphate from thiamine phosphate
Step 1 of 1: thiamine-phosphate kinase (EC 2.7.4.16). Genes: thiL (FHU38_003984, A0A7X5UT11)
  thiamine phosphate + ATP = thiamine diphosphate + ADP [RHEA:15913]

Not placed at a step:
Member: glycine oxidase (EC 1.4.3.19). Genes: FHU38_000596 (A0A7X5UM71)
  glycine + O2 + H2O = glyoxylate + H2O2 + NH4(+) [RHEA:11532]
Member: tRNA uracil 4-sulfurtransferase (EC 2.8.1.4). Genes: thiI (FHU38_001705, A0A7X5UNM7)
  [ThiI sulfur-carrier protein]-S-sulfanyl-L-cysteine + a uridine in tRNA + 2 reduced [2Fe-2S]-[ferredoxin] + ATP + H(+) = [ThiI sulfur-carrier protein]-L-cysteine + a 4-thiouridine in tRNA + 2 oxidized [2Fe-2S]-[ferredoxin] + AMP + diphosphate [RHEA:24176]
  [ThiS sulfur-carrier protein]-C-terminal Gly-Gly-AMP + S-sulfanyl-L-cysteinyl-[cysteine desulfurase] + AH2 = [ThiS sulfur-carrier protein]-C-terminal-Gly-aminoethanethioate + L-cysteinyl-[cysteine desulfurase] + A + AMP + 2 H(+) [RHEA:43340]
Member: phosphomethylpyrimidine synthase (EC 4.1.99.17). Genes: thiC (FHU38_000603, A0A7X5UM78)
  5-amino-1-(5-phospho-beta-D-ribosyl)imidazole + S-adenosyl-L-methionine = 4-amino-2-methyl-5-(phosphooxymethyl)pyrimidine + CO + 5'-deoxyadenosine + formate + L-methionine + 3 H(+) [RHEA:24840]
Member: thiazole synthase (EC 2.8.1.10). Genes: thiG (FHU38_000598, A0A7X5ZP20)
  [ThiS sulfur-carrier protein]-C-terminal-Gly-aminoethanethioate + 2-iminoacetate + 1-deoxy-D-xylulose 5-phosphate = [ThiS sulfur-carrier protein]-C-terminal Gly-Gly + 2-[(2R,5Z)-2-carboxy-4-methylthiazol-5(2H)-ylidene]ethyl phosphate + 2 H2O + H(+) [RHEA:26297]

Pathway: thiamine diphosphate biosynthesis (cofactor biosynthesis) in Saccharomonospora amisosensis.
